MapMan bin: Solute transport > primary active transport > V-type ATPase complex > membrane V0 subcomplex
Species: Miscanthus sinensis
Database: MapMan bin assignment (PLAZA 5.0)
Identifier: 24.1.1.1
Parent bin: Solute transport > primary active transport > V-type ATPase complex
Child terms with annotated genes: Solute transport > primary active transport > V-type ATPase complex > membrane V0 subcomplex > subunit a (4); Solute transport > primary active transport > V-type ATPase complex > membrane V0 subcomplex > subunit c (8); Solute transport > primary active transport > V-type ATPase complex > membrane V0 subcomplex > subunit d (2); Solute transport > primary active transport > V-type ATPase complex > membrane V0 subcomplex > subunit e (2)

Solute transport > primary active transport > V-type ATPase complex > membrane V0 subcomplex > subunit a (4):
Misin01G415100, Misin05G320000, Misin06G313400, MisinT257300

Solute transport > primary active transport > V-type ATPase complex > membrane V0 subcomplex > subunit c (8):
MisinT078300, Misin09G043400, Misin14G050500, Misin10G001800, Misin17G009600, Misin15G065600, Misin05G194900, Misin06G179400

Solute transport > primary active transport > V-type ATPase complex > membrane V0 subcomplex > subunit d (2):
- Misin05G180900
- Misin06G176600

Solute transport > primary active transport > V-type ATPase complex > membrane V0 subcomplex > subunit e (2):
Misin18G012200 Misin19G018400
